7,8-dihydroneopterin triphosphate biosynthesis in Oceanobacillus limi

Class: Cofactor biosynthesis. Proteins placed by automatic annotation (unreviewed entries).

Sub-pathway: 7,8-dihydroneopterin triphosphate from GTP
Step 1 of 1: GTP cyclohydrolase I (EC 3.5.4.16). Genes: folE (SAMN05216389_103221, A0A1I0AGA7)
  GTP + H2O = 7,8-dihydroneopterin 3'-triphosphate + formate + H(+) [RHEA:17473]
